Vesicle trafficking > post-Golgi trafficking > clathrin coated vesicle (CCV) machinery > TPLATE cargo co-adaptor complex > component TPLATE
Setaria italica, MapMan bin assignment (PLAZA 5.0)

Identifier: 22.3.1.7.1
Parent bin: Vesicle trafficking > post-Golgi trafficking > clathrin coated vesicle (CCV) machinery > TPLATE cargo co-adaptor complex

Genes assigned to this bin (1):
- Seita.8G054100
